Trehalose biosynthesis in Paramesorhizobium salinisoli

Class: Glycan biosynthesis. Proteins placed by automatic annotation (unreviewed entries).

Member: alpha,alpha-trehalose-phosphate synthase (UDP-forming) (EC 2.4.1.15). Genes: otsA (DUT91_06375, A0A368K993)
  D-glucose 6-phosphate + UDP-alpha-D-glucose = alpha,alpha-trehalose 6-phosphate + UDP + H(+) [RHEA:18889]
Member: trehalose-phosphatase (EC 3.1.3.12). Genes: otsB (DUT91_06385, A0A368K770)
  alpha,alpha-trehalose 6-phosphate + H2O = alpha,alpha-trehalose + phosphate [RHEA:23420]
Other members. Genes: treZ (DUT91_00450, A0A368K7J3)
